UMP biosynthesis via salvage pathway in Ferrimonas lipolytica

Class: Pyrimidine metabolism. Proteins placed by automatic annotation (unreviewed entries).

Sub-pathway: UMP from uridine
Step 1 of 1: uridine/cytidine kinase (EC 2.7.1.48). Genes: udk (HER31_06495, A0A6H1UBV3)
  uridine + ATP = UMP + ADP + H(+) [RHEA:16825]
  cytidine + ATP = CMP + ADP + H(+) [RHEA:24674]

Sub-pathway: uracil from uridine (phosphorylase route)
Step 1 of 1: uridine phosphorylase (EC 2.4.2.3); pyrimidine-nucleoside phosphorylase (EC 2.4.2.2). Genes: udp (HER31_13360, A0A6H1UHV1)
  uridine + phosphate = alpha-D-ribose 1-phosphate + uracil [RHEA:24388]

Sub-pathway: UMP from uracil
Step 1 of 1: uracil phosphoribosyltransferase (EC 2.4.2.9). Genes: upp (HER31_08600, A0A6H1UE72)
  UMP + diphosphate = 5-phospho-alpha-D-ribose 1-diphosphate + uracil [RHEA:13017]
